Organism: Rasiella rasia. Proteins placed by automatic annotation (unreviewed entries).

Sub-pathway: FAD from FMN
Step 1 of 1: FAD synthase (EC 2.7.7.2); riboflavin kinase (EC 2.7.1.26). Genes: G5B37_09210 (A0A6G6GPT9)
  FMN + ATP + H(+) = FAD + diphosphate [RHEA:17237]
  riboflavin + ATP = FMN + ADP + H(+) [RHEA:14357]

Pathway: FAD biosynthesis (cofactor biosynthesis) in Rasiella rasia.
